# Butanoate metabolism - Saimiri boliviensis boliviensis (Bolivian squirrel monkey)
KEGG pathway sbq00650
Organism: Saimiri boliviensis boliviensis (Bolivian squirrel monkey) (Eukaryotes > Animals > Mammals > Primates)
Derived from the reference map by orthology, which does not show that the pathway is active here.
Class: Metabolism > Carbohydrate metabolism

GABA (gamma-Aminobutyrate) shunt (module M00027, complete in this genome)
Step 1: L-Glutamate => 4-Aminobutanoate. L-Glutamate <=> 4-Aminobutanoate + CO2 (R00261, EC 4.1.1.15). Catalysed by glutamate decarboxylase: GAD2 (101034327), GAD1 (101053050).
Step 2: 4-Aminobutanoate <=> Succinate semialdehyde. 4-Aminobutanoate + 2-Oxoglutarate <=> Succinate semialdehyde + L-Glutamate (R01648, EC 2.6.1.19). Catalysed by 4-aminobutyrate aminotransferase / (S)-3-amino-2-methylpropionate transaminase: ABAT (101035898).
Step 3: Succinate semialdehyde => Succinate. Succinate semialdehyde + NAD+ + H2O <=> Succinate + NADH + H+ (R00713, EC 1.2.1.24). Catalysed by succinate-semialdehyde dehydrogenase: ALDH5A1 (101032615).

Ketone body biosynthesis, acetyl-CoA => acetoacetate/3-hydroxybutyrate/acetone (module M00088, partly present)
Step 1: Acetyl-CoA <=> Acetoacetyl-CoA. 2 Acetyl-CoA <=> CoA + Acetoacetyl-CoA (R00238, EC 2.3.1.9). Catalysed by acetyl-CoA C-acetyltransferase: ACAT2 (101053550), ACAT1 (101041800).
Step 2: Acetoacetyl-CoA + Acetyl-CoA => (S)-3-Hydroxy-3-methylglutaryl-CoA. (S)-3-Hydroxy-3-methylglutaryl-CoA + CoA <=> Acetyl-CoA + H2O + Acetoacetyl-CoA (R01978, EC 2.3.3.10). Catalysed by hydroxymethylglutaryl-CoA synthase: HMGCS1 (101050199), HMGCS2 (101043858).
Step 3: (S)-3-Hydroxy-3-methylglutaryl-CoA => Acetoacetate + Acetyl-CoA. (S)-3-Hydroxy-3-methylglutaryl-CoA <=> Acetyl-CoA + Acetoacetate (R01360, EC 4.1.3.4). Catalysed by hydroxymethylglutaryl-CoA lyase: HMGCLL1 (101043526), HMGCL (101039725).
Step 4: Acetoacetate <=> (R)-3-Hydroxybutanoate. (R)-3-Hydroxybutanoate + NAD+ <=> Acetoacetate + NADH + H+ (R01361, EC 1.1.1.30). Catalysed by 3-hydroxybutyrate dehydrogenase: BDH1 (101032177).
Step 5: From the product of step 3: Acetoacetate => Acetone. Reaction R01366. No gene is listed for this step.

Further reactions
* Acetoacetate <=> Acetoacetyl-CoA. Succinyl-CoA + Acetoacetate <=> Succinate + Acetoacetyl-CoA (R00410, EC 2.8.3.5). Catalysed by 3-oxoacid CoA-transferase: OXCT2 (101040167), OXCT1 (101054248).
* Acetoacetate => Acetoacetyl-CoA. ATP + Acetoacetate + CoA <=> AMP + Diphosphate + Acetoacetyl-CoA (R01357, EC 6.2.1.16). Catalysed by acetoacetyl-CoA synthetase: AACS (101035827).
* Butanoyl-CoA => Crotonoyl-CoA. Butanoyl-CoA + FAD <=> FADH2 + Crotonoyl-CoA (R01175, EC 1.3.8.1). Catalysed by butyryl-CoA dehydrogenase: ACADS (101049174).
* Butanoic acid => Butanoyl-CoA. ATP + Butanoic acid + CoA <=> AMP + Diphosphate + Butanoyl-CoA (R01176, EC 6.2.1.2). Catalysed by medium-chain acyl-CoA synthetase: ACSM6 (101039328), 101049288, 101048755, ACSM3 (101050441), ACSM4 (101050654).
* Crotonoyl-CoA <=> (S)-3-Hydroxybutanoyl-CoA. (S)-3-Hydroxybutanoyl-CoA <=> Crotonoyl-CoA + H2O (R03026, EC 4.2.1.17). Catalysed by enoyl-CoA hydratase: ECHS1 (101047632); enoyl-CoA hydratase / 3-hydroxyacyl-CoA dehydrogenase / 3,2-trans-enoyl-CoA isomerase: EHHADH (101049266); enoyl-CoA hydratase / long-chain 3-hydroxyacyl-CoA dehydrogenase: HADHA (101047074).
* (S)-3-Hydroxybutanoyl-CoA <=> Acetoacetyl-CoA. (S)-3-Hydroxybutanoyl-CoA + NAD+ <=> Acetoacetyl-CoA + NADH + H+ (R01975, EC 1.1.1.35). Catalysed by 3-hydroxyacyl-CoA dehydrogenase: HADH (101048002); enoyl-CoA hydratase / 3-hydroxyacyl-CoA dehydrogenase / 3,2-trans-enoyl-CoA isomerase: EHHADH.
* 2-Oxoglutarate => 2-Hydroxyglutarate. 2-Hydroxyglutarate + FAD <=> 2-Oxoglutarate + FADH2 (R03534, EC 1.1.99.2). Catalysed by 2-hydroxyglutarate dehydrogenase: L2HGDH (101047482).

Compounds on the reference map, across all species
Pyruvate; Acetyl-CoA; L-Glutamate; 2-Oxoglutarate; Succinate; Succinyl-CoA; Fumarate; Methanol; Butanoyl-CoA; Acetoacetate; Acetone; Succinate semialdehyde; Butanoic acid; Acetoacetyl-CoA; 4-Aminobutanoate; (S)-3-Hydroxy-3-methylglutaryl-CoA; (R)-Malate; Diacetyl; (R)-Acetoin; Crotonoyl-CoA; 4-Hydroxybutanoic acid; (R)-3-Hydroxybutanoate; (S)-3-Hydroxybutanoyl-CoA; Maleic acid; Butanal; (S)-Acetoin; Propan-2-ol; Vinylacetyl-CoA; Glutaconyl-1-CoA; Butanoylphosphate; 2-Hydroxyglutarate; (R,R)-Butane-2,3-diol; (S,S)-Butane-2,3-diol; 2-Hydroxyglutaryl-CoA; (R)-3-Hydroxybutanoyl-CoA; (R)-3-((R)-3-Hydroxybutanoyloxy)butanoate; (S)-2-Acetolactate; 1-Butanol; Poly-beta-hydroxybutyrate; 3-Butynoate; 3-Butyn-1-al; 3-Butyn-1-ol; 4-Hydroxybutyryl-CoA; Methyl acetate; meso-2,3-Butanediol; Propane; Butane

Modules complete in this genome
* GABA (gamma-Aminobutyrate) shunt (M00027)

Related pathways
* Glycolysis / Gluconeogenesis; Citrate cycle (TCA cycle); Alanine, aspartate and glutamate metabolism; Arginine and proline metabolism; Pyruvate metabolism; Vitamin B6 metabolism
